Prephenate biosynthesis in Withania somnifera

Class: Metabolic intermediate biosynthesis. Proteins placed by automatic annotation (unreviewed entries).

Sub-pathway: prephenate from chorismate
Step 1 of 1: chorismate mutase (EC 5.4.99.5). Genes: A0A4Y6GMH4
  chorismate = prephenate [RHEA:13897]
